Tetrahydrofolate biosynthesis in Micromonospora rifamycinica

Class: Cofactor biosynthesis. Proteins placed by automatic annotation (unreviewed entries).

Sub-pathway: 2-amino-4-hydroxy-6-hydroxymethyl-7,8-dihydropteridine diphosphate from 7,8-dihydroneopterin triphosphate
Step 3 of 4: dihydroneopterin aldolase (EC 4.1.2.25). Genes: GA0070623_4145 (A0A125Q240)
  7,8-dihydroneopterin = 6-hydroxymethyl-7,8-dihydropterin + glycolaldehyde [RHEA:10540]
Step 4 of 4: 2-amino-4-hydroxy-6-hydroxymethyldihydropteridine diphosphokinase (EC 2.7.6.3). Genes: GA0070623_4146 (A0A125Q236)
  6-hydroxymethyl-7,8-dihydropterin + ATP = (7,8-dihydropterin-6-yl)methyl diphosphate + AMP + H(+) [RHEA:11412]

Not placed at a step:
Other members. Genes: GA0070623_3031 (A0A120F8Y7)
